Citrate cycle (TCA cycle) - Bacteroides salyersiae
KEGG pathway bsal00020
Organism: Bacteroides salyersiae (Prokaryotes > Bacteria > Bacteroidota > Bacteroides)
Genes are placed on KEGG's reference pathway by orthology. The organism may not use every step.
Only part of this genome's gene assignments is listed here.
Class: Metabolism > Carbohydrate metabolism

The citrate cycle (TCA cycle, Krebs cycle) is an important aerobic pathway for the final steps of the oxidation of carbohydrates and fatty acids. The cycle starts with acetyl-CoA, the activated form of acetate, derived from glycolysis and pyruvate oxidation for carbohydrates and from beta oxidation of fatty acids. The two-carbon acetyl group in acetyl-CoA is transferred to the four-carbon compound of oxaloacetate to form the six-carbon compound of citrate. In a series of reactions two carbons in citrate are oxidized to CO2 and the reaction pathway supplies NADH for use in the oxidative phosphorylation and other metabolic processes. The pathway also supplies important precursor metabolites including 2-oxoglutarate. At the end of the cycle the remaining four-carbon part is transformed back to oxaloacetate. According to the genome sequence data, many organisms seem to lack genes for the full cycle, but contain genes for specific segments.

Citrate cycle, first carbon oxidation, oxaloacetate => 2-oxoglutarate (module M00010, complete in this genome)
1. Oxaloacetate + Acetyl-CoA <=> Citrate. Citrate + CoA <=> Acetyl-CoA + H2O + Oxaloacetate (R00351, EC 2.3.3.1, 2.3.3.5). Catalysed by citrate synthase: K6V25_20720.
2. Citrate <=> Isocitrate. Citrate <=> cis-Aconitate + H2O (R01325, EC 4.2.1.3). Catalysed by aconitate hydratase: K6V25_20730. Then: Isocitrate <=> cis-Aconitate + H2O (R01900, EC 4.2.1.3). Catalysed by aconitate hydratase: K6V25_20730. Alternatively: Citrate <=> Isocitrate (R01324, EC 4.2.1.3). Catalysed by aconitate hydratase: K6V25_20730.
3. Isocitrate => 2-Oxoglutarate. Isocitrate + NADP+ <=> Oxalosuccinate + NADPH + H+ (R01899, EC 1.1.1.42). Catalysed by isocitrate dehydrogenase: icd (K6V25_20725). Then: Oxalosuccinate <=> 2-Oxoglutarate + CO2 (R00268, EC 1.1.1.42). Catalysed by isocitrate dehydrogenase: icd. Alternatively: Isocitrate + NADP+ <=> 2-Oxoglutarate + CO2 + NADPH + H+ (R00267, EC 1.1.1.42). Catalysed by isocitrate dehydrogenase: icd.

Citrate cycle (TCA cycle, Krebs cycle) (module M00009, partly present)
1. Acetyl-CoA + Oxaloacetate <=> Citrate. Reaction R00351 (K6V25_20720), as in step 1 of module M00010.
2. Citrate <=> Isocitrate. Reaction R01325 (K6V25_20730), as in step 2 of module M00010. Then: Reaction R01900 (K6V25_20730), as in step 2 of module M00010. Alternatively: Reaction R01324 (K6V25_20730), as in step 2 of module M00010.
3. Isocitrate => 2-Oxoglutarate. Reaction R01899 (icd), as in step 3 of module M00010. Then: Reaction R00268 (icd), as in step 3 of module M00010. Alternatively: Reaction R00267 (icd), as in step 3 of module M00010.
4. 2-Oxoglutarate + Enzyme N6-(lipoyl)lysine => [Dihydrolipoyllysine-residue succinyltransferase] S-succinyldihydrolipoyllysine. Reaction R00621 then R03316 or R01700.
5. [Dihydrolipoyllysine-residue succinyltransferase] S-succinyldihydrolipoyllysine <=> Succinyl-CoA + Enzyme N6-(dihydrolipoyl)lysine. Reaction R02570.
6. Enzyme N6-(dihydrolipoyl)lysine <=> Enzyme N6-(lipoyl)lysine. Enzyme N6-(dihydrolipoyl)lysine + NAD+ <=> Enzyme N6-(lipoyl)lysine + NADH + H+ (R07618, EC 1.8.1.4). Catalysed by dihydrolipoyl dehydrogenase: lpdA (K6V25_04080).
- Alternative to steps 4-5: 2-Oxoglutarate <=> Succinyl-CoA. 2 Reduced ferredoxin + Succinyl-CoA + CO2 + 2 H+ <=> 2 Oxidized ferredoxin + 2-Oxoglutarate + CoA (R01197, EC 1.2.7.11, 1.2.7.3). Catalysed by 2-oxoglutarate/2-oxoacid ferredoxin oxidoreductase subunit alpha: K6V25_02975, K6V25_11835; 2-oxoglutarate/2-oxoacid ferredoxin oxidoreductase subunit beta: K6V25_02980, K6V25_11825; 2-oxoglutarate ferredoxin oxidoreductase subunit delta: K6V25_11840; 2-oxoglutarate ferredoxin oxidoreductase subunit gamma: K6V25_11815.
7. Succinyl-CoA <=> Succinate. Reaction R00405 or R00432 or R00727 or R10343.
8. Succinate <=> Fumarate. Quinone + Succinate <=> Hydroquinone + Fumarate (R02164, EC 1.3.5.1). Catalysed by succinate dehydrogenase flavoprotein subunit: K6V25_03770; succinate dehydrogenase iron-sulfur subunit: K6V25_03775.
9. Fumarate <=> (S)-Malate. (S)-Malate <=> Fumarate + H2O (R01082, EC 4.2.1.2). Catalysed by fumarate hydratase, class I: K6V25_07525.
10. (S)-Malate <=> Oxaloacetate. (S)-Malate + NAD+ <=> Oxaloacetate + NADH + H+ (R00342, EC 1.1.1.37). Catalysed by malate dehydrogenase: mdh (K6V25_00830), K6V25_06745.

Further reactions
- Pyruvate <=> Acetyl-CoA. 2 Reduced ferredoxin + Acetyl-CoA + CO2 + 2 H+ <=> 2 Oxidized ferredoxin + Pyruvate + CoA (R01196, EC 1.2.7.1, 1.2.7.11). Catalysed by 2-oxoglutarate/2-oxoacid ferredoxin oxidoreductase subunit alpha: K6V25_02975, K6V25_11835; 2-oxoglutarate/2-oxoacid ferredoxin oxidoreductase subunit beta: K6V25_02980, K6V25_11825; pyruvate-ferredoxin/flavodoxin oxidoreductase: nifJ (K6V25_19665).
- Oxaloacetate => Phosphoenolpyruvate. ATP + Oxaloacetate <=> ADP + Phosphoenolpyruvate + CO2 (R00341, EC 4.1.1.49). Catalysed by phosphoenolpyruvate carboxykinase (ATP): pckA (K6V25_02990).
- Pyruvate => Oxaloacetate. ATP + Pyruvate + HCO3- <=> ADP + Orthophosphate + Oxaloacetate (R00344, EC 6.4.1.1). Catalysed by pyruvate carboxylase subunit B: K6V25_14320, K6V25_19570.

Modules complete in this genome
- Citrate cycle, first carbon oxidation, oxaloacetate => 2-oxoglutarate (M00010)
- Gluconeogenesis, oxaloacetate => fructose-6P (M00003)
- Pyruvate oxidation, pyruvate => acetyl-CoA (M00307)
